Solute transport > carrier-mediated transport > APC superfamily > proton:urea symporter (DUR)
Lonicera japonica, MapMan bin assignment (PLAZA 5.0)

Identifier: 24.2.3.7
Parent bin: Solute transport > carrier-mediated transport > APC superfamily

Genes assigned to this bin (1):
- Lj8C331T9
